Gut microbiome atlas model msp_0973: Histidine metabolism
Organism: unclassified Erysipelotrichaceae (metagenomic species pangenome msp_0973)
9 reactions.
The model file names no subsystems; reactions are grouped by the subsystem or pathway that their identifiers have in BiGG, VMH, KEGG or MetaCyc, so a group may be only a fragment of its pathway.

reaction | equation | compartment | EC | gene rule | PMID
rxn00789: 1-(5-Phospho-D-ribosyl)-ATP:pyrophosphate phosphoribosyl-transferase | ATP + PRPP → PPi + Phosphoribosyl-ATP | cytosol | 2.4.2.17 | - | -
rxn02834: Phosphoribosyl-ATP pyrophosphohydrolase | H2O + Phosphoribosyl-ATP → PPi + Phosphoribosyl-AMP | cytosol | 3.6.1.31 | - | -
rxn02835: 1-(5-phospho-D-ribosyl)-AMP 1,6-hydrolase | H2O + Phosphoribosyl-AMP ⇌ phosphoribosylformiminoaicar-phosphate | cytosol | 3.5.4.19 | - | -
rxn03175: N-(5'-Phospho-D-ribosylformimino)-5-amino-1- | phosphoribosylformiminoaicar-phosphate ⇌ phosphoribulosylformimino-AICAR-phosphate | cytosol | 5.3.1.16 | - | -
rxn03135: Imidazole-glycerol-3-phosphate synthase | L-Glutamine + phosphoribulosylformimino-AICAR-phosphate → L-Glutamate + H+ + D-erythro-imidazol-glycerol-phosphate + AICAR | cytosol | 2.4.2.-, 4.1.3.-, 4.3.2.10 | - | -
rxn02320: 5-Amino-2-oxopentanoate:2-oxoglutarate aminotransferase | 2-Oxoglutarate + L-histidinol-phosphate ⇌ L-Glutamate + imidazole acetol-phosphate | cytosol | 2.6.1.9 | - | -
rxn02473: D-erythro-1-(Imidazol-4-yl)glycerol 3-phosphate hydro-lyase | D-erythro-imidazol-glycerol-phosphate → H2O + imidazole acetol-phosphate | cytosol | 4.2.1.19 | - | -
rxn01642: 4-imidazolone-5-propanoate amidohydrolase | H2O + 4-Imidazolone-5-propanoate → N-Formimino-L-glutamate | cytosol | 3.5.2.7 | - | -
rxn02160: L-Histidinol-phosphate phosphohydrolase | H2O + L-histidinol-phosphate → Phosphate + H+ + L-Histidinol | cytosol | 3.1.3.15 | - | -